Photosynthesis > photophosphorylation > photosystem II > assembly > stabilizing factor (Psb33)
Dioscorea dumetorum, MapMan bin assignment (PLAZA 5.0)

Identifier: 1.1.1.3.13
Parent bin: Photosynthesis > photophosphorylation > photosystem II > assembly

Genes assigned to this bin (2):
- DDU167G0002
- DDU556G0239
